RNA homeostasis > RNA transport > RNA nuclear export > cytoplasmic side machinery > regulatory protein *(GLE1)
Solanum tuberosum, MapMan bin assignment (Mercator4 v7, UniTato)

Identifier: 16.8.1.2.2
Parent bin: RNA homeostasis > RNA transport > RNA nuclear export > cytoplasmic side machinery

Genes assigned to this bin (2):
- Soltu.DM.04G013050
- Soltu.DM.05G010170
